Organism: Bdellovibrio bacteriovorus. Proteins placed by automatic annotation (unreviewed entries).

Sub-pathway: 5-aminolevulinate from L-glutamyl-tRNA(Glu)
Step 2 of 2: glutamate-1-semialdehyde 2,1-aminomutase (EC 5.4.3.8). Genes: hemL (AZI86_04110, A0A150WP22)
  (S)-4-amino-5-oxopentanoate = 5-aminolevulinate [RHEA:14265]

Sub-pathway: coproporphyrinogen-III from 5-aminolevulinate
Step 1 of 4: porphobilinogen synthase (EC 4.2.1.24). Genes: AZI86_04095 (A0A150WPC9)
  2 5-aminolevulinate = porphobilinogen + 2 H2O + H(+) [RHEA:24064]
Step 2 of 4: hydroxymethylbilane synthase (EC 2.5.1.61). Genes: AZI86_04105 (A0A150WP99)
  4 porphobilinogen + H2O = hydroxymethylbilane + 4 NH4(+) [RHEA:13185]

Sub-pathway: protoporphyrinogen-IX from coproporphyrinogen-III (AdoMet route)
Step 1 of 1: coproporphyrinogen dehydrogenase (EC 1.3.98.3). Genes: AZI86_04130 (A0A150WPY8)
  coproporphyrinogen III + 2 S-adenosyl-L-methionine = protoporphyrinogen IX + 2 5'-deoxyadenosine + 2 L-methionine + 2 CO2 [RHEA:15425]

Pathway: protoporphyrin-IX biosynthesis (porphyrin-containing compound metabolism) in Bdellovibrio bacteriovorus.
